Glycerol degradation via glycerol kinase pathway in Oceanobacillus zhaokaii

Class: Polyol metabolism. Proteins placed by automatic annotation (unreviewed entries).

Sub-pathway: sn-glycerol 3-phosphate from glycerol
Step 1 of 1: glycerol kinase (EC 2.7.1.30). Genes: glpK (CUC15_14095, A0A345PJ06)
  glycerol + ATP = sn-glycerol 3-phosphate + ADP + H(+) [RHEA:21644]

Sub-pathway: glycerone phosphate from sn-glycerol 3-phosphate (anaerobic route)
Step 1 of 1: glycerol-3-phosphate dehydrogenase (EC 1.1.5.3). Genes: CUC15_14075 (A0A345PJ02)
  a quinone + sn-glycerol 3-phosphate = dihydroxyacetone phosphate + a quinol [RHEA:18977]
